D-ribose degradation in Cohnella luojiensis

Class: Carbohydrate metabolism. Proteins placed by automatic annotation (unreviewed entries).

Sub-pathway: D-ribose 5-phosphate from beta-D-ribopyranose
Step 1 of 2: D-ribose pyranase (EC 5.4.99.62). Genes: rbsD (E2980_19475, A0A4Y8LUF5)
  beta-D-ribopyranose = beta-D-ribofuranose [RHEA:25432]
Step 2 of 2: ribokinase (EC 2.7.1.15). Genes: rbsK (E2980_19470, A0A4Y8LPY5)
  D-ribose + ATP = D-ribose 5-phosphate + ADP + H(+) [RHEA:13697]
